MapMan bin: Protein biosynthesis > ribosome biogenesis > large ribosomal subunit (LSU) > LSU proteome > component RPL6
Species: Utricularia gibba
Database: MapMan bin assignment (PLAZA 5.0)
Identifier: 17.1.2.1.4
Parent bin: Protein biosynthesis > ribosome biogenesis > large ribosomal subunit (LSU) > LSU proteome

Genes assigned to this bin (1):
- unitig_46.g17994
